# Protein modification > glycosylation > N-linked glycosylation > complex N-glycan maturation > class-I glucosidase I

Organism: Triticum aestivum
Source: MapMan bin assignment (PLAZA 5.0)

Genes assigned to this bin (4):
LOC123063379, LOC123080307, TraesCS3A03G0997700, TraesCS3B03G1147900

Identifier: 18.1.1.6.1
Parent bin: Protein modification > glycosylation > N-linked glycosylation > complex N-glycan maturation
